1-deoxy-D-xylulose 5-phosphate biosynthesis in Thermotalea metallivorans

Class: Metabolic intermediate biosynthesis. Proteins placed by automatic annotation (unreviewed entries).

Sub-pathway: 1-deoxy-D-xylulose 5-phosphate from D-glyceraldehyde 3-phosphate and pyruvate
Step 1 of 1: 1-deoxy-D-xylulose-5-phosphate synthase (EC 2.2.1.7). Genes: dxs_1 (AN619_08020, A0A140L8D5)
  D-glyceraldehyde 3-phosphate + pyruvate + H(+) = 1-deoxy-D-xylulose 5-phosphate + CO2 [RHEA:12605]
